Organism: Triticum aestivum
Source: MapMan bin assignment (PLAZA 5.0)

Genes assigned to this bin (3):
- LOC123187904 (multifunctional methyltransferase subunit TRM112 homolog A)
- TraesCS2B03G0455900
- TraesCS2D03G0356100

MapMan bin: RNA processing > RNA modification > tRNA methylation > TRM9-TRM112 tRNA uridine-methyltransferase complex > component TRM112
Identifier: 16.5.7.4.2
Parent bin: RNA processing > RNA modification > tRNA methylation > TRM9-TRM112 tRNA uridine-methyltransferase complex
